Heme synthesis in Paeniclostridium sordellii W2946
Subsystem of AGORA2 Paeniclostridium sordellii W2946, a genome-scale metabolic model of Paeniclostridium sordellii W2946, version 2.01. It holds 5 reactions and 5 genes.
Reactions are grouped by the subsystem they have in other AGORA2 strains.

1. Coproporphyrinogen Oxidase (O2 Required), EC 1.3.3.3
   Coproporphyrinogen III + 2 H+ + O2 -> 2 CO2 + 2 H2O + Protoporphyrinogen IX  (cytoplasm)
   Genes: Paeniclostridium_sordellii_W2946__.RAST.CDS.2142

2. glutamate-1-semialdehyde aminotransferase, EC 5.4.3.8
   L-Glutamate 1-semialdehyde <-> 5-Amino-4-oxopentanoate  (cytoplasm)
   Genes: Paeniclostridium_sordellii_W2946__.RAST.CDS.33

3. Porphobilinogen Synthase, EC 4.2.1.24
   2 5-Amino-4-oxopentanoate -> 2 H2O + H+ + Porphobilinogen  (cytoplasm)
   Genes: Paeniclostridium_sordellii_W2946__.RAST.CDS.34

4. Hydroxymethylbilane Synthase, EC 2.5.1.61, 4.3.1.8
   H2O + 4 Porphobilinogen -> Hydroxymethylbilane + 4 Ammonium  (cytoplasm)
   Genes: Paeniclostridium_sordellii_W2946__.RAST.CDS.36

5. Uroporphyrinogen-Iii Synthase, EC 4.2.1.75
   Hydroxymethylbilane -> H2O + Uroporphyrinogen III  (cytoplasm)
   Genes: Paeniclostridium_sordellii_W2946__.RAST.CDS.35